Dimethylallyl diphosphate biosynthesis in Candidatus Pantoea varia

Class: Isoprenoid biosynthesis. Proteins placed by automatic annotation (unreviewed entries).

Sub-pathway: dimethylallyl diphosphate from (2E)-4-hydroxy-3-methylbutenyl diphosphate
Step 1 of 1: 4-hydroxy-3-methylbut-2-enyl diphosphate reductase (EC 1.17.7.4). Genes: ispH (SAMN05428971_2559, A0A1I5D1V2)
  dimethylallyl diphosphate + 2 oxidized [2Fe-2S]-[ferredoxin] + H2O = (2E)-4-hydroxy-3-methylbut-2-enyl diphosphate + 2 reduced [2Fe-2S]-[ferredoxin] + 2 H(+) [RHEA:24825]
  isopentenyl diphosphate + 2 oxidized [2Fe-2S]-[ferredoxin] + H2O = (2E)-4-hydroxy-3-methylbut-2-enyl diphosphate + 2 reduced [2Fe-2S]-[ferredoxin] + 2 H(+) [RHEA:24488]

Sub-pathway: dimethylallyl diphosphate from isopentenyl diphosphate
Step 1 of 1: isopentenyl-diphosphate Delta-isomerase (EC 5.3.3.2). Genes: idi (SAMN05428971_1787, A0A1I4ZWE1)
  isopentenyl diphosphate = dimethylallyl diphosphate [RHEA:23284]
